Organism: Citrus clementina
Source: PlantRegMap (part 2 of 6)
Method: promoter scan with the factor's binding motif, no further support

Genes with the motif in their promoter, continued:
Ciclev10005869m.g, Ciclev10005871m.g, Ciclev10005872m.g, Ciclev10005883m.g, Ciclev10005884m.g, Ciclev10005892m.g, Ciclev10005894m.g, Ciclev10005899m.g, Ciclev10005901m.g, Ciclev10005906m.g, Ciclev10005907m.g, Ciclev10005909m.g, Ciclev10005911m.g, Ciclev10005915m.g, Ciclev10005916m.g, Ciclev10005922m.g, Ciclev10005924m.g, Ciclev10005929m.g, Ciclev10005935m.g, Ciclev10005941m.g, Ciclev10005943m.g, Ciclev10005946m.g, Ciclev10005947m.g, Ciclev10005954m.g, Ciclev10005970m.g,
Ciclev10005972m.g, Ciclev10005980m.g, Ciclev10005981m.g, Ciclev10005984m.g, Ciclev10005986m.g, Ciclev10005987m.g, Ciclev10005993m.g, Ciclev10006002m.g, Ciclev10006006m.g, Ciclev10006007m.g, Ciclev10006008m.g, Ciclev10006010m.g, Ciclev10006030m.g, Ciclev10006032m.g, Ciclev10006039m.g, Ciclev10006042m.g, Ciclev10006049m.g, Ciclev10006054m.g, Ciclev10006059m.g, Ciclev10006067m.g, Ciclev10006071m.g, Ciclev10006077m.g, Ciclev10006087m.g, Ciclev10006094m.g, Ciclev10006096m.g,
Ciclev10006097m.g, Ciclev10006103m.g, Ciclev10006112m.g, Ciclev10006113m.g, Ciclev10006114m.g, Ciclev10006117m.g, Ciclev10006122m.g, Ciclev10006128m.g, Ciclev10006132m.g, Ciclev10006143m.g, Ciclev10006154m.g, Ciclev10006161m.g, Ciclev10006168m.g, Ciclev10006173m.g, Ciclev10006175m.g, Ciclev10006176m.g, Ciclev10006177m.g, Ciclev10006184m.g, Ciclev10006203m.g, Ciclev10006208m.g, Ciclev10006209m.g, Ciclev10006210m.g, Ciclev10006214m.g, Ciclev10006216m.g, Ciclev10006217m.g,
Ciclev10006220m.g, Ciclev10006223m.g, Ciclev10006225m.g, Ciclev10006230m.g, Ciclev10006231m.g, Ciclev10006242m.g, Ciclev10006252m.g, Ciclev10006261m.g, Ciclev10006262m.g, Ciclev10006265m.g, Ciclev10006275m.g, Ciclev10006278m.g, Ciclev10006282m.g, Ciclev10006287m.g, Ciclev10006290m.g, Ciclev10006296m.g, Ciclev10006298m.g, Ciclev10006306m.g, Ciclev10006313m.g, Ciclev10006321m.g, Ciclev10006325m.g, Ciclev10006333m.g, Ciclev10006335m.g, Ciclev10006336m.g, Ciclev10006339m.g,
Ciclev10006340m.g, Ciclev10006343m.g, Ciclev10006344m.g, Ciclev10006345m.g, Ciclev10006346m.g, Ciclev10006349m.g, Ciclev10006355m.g, Ciclev10006359m.g, Ciclev10006360m.g, Ciclev10006362m.g, Ciclev10006388m.g, Ciclev10006389m.g, Ciclev10006390m.g, Ciclev10006394m.g, Ciclev10006399m.g, Ciclev10006400m.g, Ciclev10006402m.g, Ciclev10006403m.g, Ciclev10006405m.g, Ciclev10006406m.g, Ciclev10006412m.g, Ciclev10006414m.g, Ciclev10006416m.g, Ciclev10006420m.g, Ciclev10006425m.g,
Ciclev10006440m.g, Ciclev10006442m.g, Ciclev10006443m.g, Ciclev10006444m.g, Ciclev10006449m.g, Ciclev10006458m.g, Ciclev10006467m.g, Ciclev10006470m.g, Ciclev10006473m.g, Ciclev10006477m.g, Ciclev10006482m.g, Ciclev10006483m.g, Ciclev10006487m.g, Ciclev10006489m.g, Ciclev10006491m.g, Ciclev10006493m.g, Ciclev10006494m.g, Ciclev10006500m.g, Ciclev10006501m.g, Ciclev10006505m.g, Ciclev10006509m.g, Ciclev10006515m.g, Ciclev10006518m.g, Ciclev10006519m.g, Ciclev10006523m.g,
Ciclev10006525m.g, Ciclev10006528m.g, Ciclev10006531m.g, Ciclev10006533m.g, Ciclev10006537m.g, Ciclev10006542m.g, Ciclev10006543m.g, Ciclev10006544m.g, Ciclev10006545m.g, Ciclev10006552m.g, Ciclev10006561m.g, Ciclev10006565m.g, Ciclev10006567m.g, Ciclev10006575m.g, Ciclev10006581m.g, Ciclev10006584m.g, Ciclev10006590m.g, Ciclev10006594m.g, Ciclev10006603m.g, Ciclev10006606m.g, Ciclev10006608m.g, Ciclev10006609m.g, Ciclev10006610m.g, Ciclev10006613m.g, Ciclev10006615m.g,
Ciclev10006619m.g, Ciclev10006620m.g, Ciclev10006625m.g, Ciclev10006630m.g, Ciclev10006632m.g, Ciclev10006635m.g, Ciclev10006639m.g, Ciclev10006644m.g, Ciclev10006645m.g, Ciclev10006652m.g, Ciclev10006654m.g, Ciclev10006667m.g, Ciclev10006668m.g, Ciclev10006677m.g, Ciclev10006682m.g, Ciclev10006683m.g, Ciclev10006686m.g, Ciclev10006689m.g, Ciclev10006690m.g, Ciclev10006691m.g, Ciclev10006699m.g, Ciclev10006700m.g, Ciclev10006704m.g, Ciclev10006705m.g, Ciclev10006706m.g,
Ciclev10006717m.g, Ciclev10006721m.g, Ciclev10006722m.g, Ciclev10006723m.g, Ciclev10006725m.g, Ciclev10006727m.g, Ciclev10006736m.g, Ciclev10006738m.g, Ciclev10006741m.g, Ciclev10006744m.g, Ciclev10006745m.g, Ciclev10006752m.g, Ciclev10006753m.g, Ciclev10006754m.g, Ciclev10006759m.g, Ciclev10006761m.g, Ciclev10006762m.g, Ciclev10006764m.g, Ciclev10006767m.g, Ciclev10006772m.g, Ciclev10006775m.g, Ciclev10006784m.g, Ciclev10006789m.g, Ciclev10006793m.g, Ciclev10006795m.g,
Ciclev10006798m.g, Ciclev10006804m.g, Ciclev10006805m.g, Ciclev10006807m.g, Ciclev10006812m.g, Ciclev10006817m.g, Ciclev10006824m.g, Ciclev10006828m.g, Ciclev10006829m.g, Ciclev10006838m.g, Ciclev10006840m.g, Ciclev10006841m.g, Ciclev10006843m.g, Ciclev10006845m.g, Ciclev10006846m.g, Ciclev10006848m.g, Ciclev10006849m.g, Ciclev10006850m.g, Ciclev10006854m.g, Ciclev10006861m.g, Ciclev10006864m.g, Ciclev10006866m.g, Ciclev10006868m.g, Ciclev10006873m.g, Ciclev10006884m.g,
Ciclev10006894m.g, Ciclev10006897m.g, Ciclev10006902m.g, Ciclev10006904m.g, Ciclev10006905m.g, Ciclev10006914m.g, Ciclev10006917m.g, Ciclev10006919m.g, Ciclev10006921m.g, Ciclev10006923m.g, Ciclev10006926m.g, Ciclev10006929m.g, Ciclev10006930m.g, Ciclev10006931m.g, Ciclev10006940m.g, Ciclev10006945m.g, Ciclev10006951m.g, Ciclev10006955m.g, Ciclev10006962m.g, Ciclev10006967m.g, Ciclev10006969m.g, Ciclev10006978m.g, Ciclev10006982m.g, Ciclev10006983m.g, Ciclev10006985m.g,
Ciclev10006990m.g, Ciclev10006993m.g, Ciclev10006996m.g, Ciclev10006997m.g, Ciclev10006999m.g, Ciclev10007001m.g, Ciclev10007005m.g, Ciclev10007007m.g, Ciclev10007015m.g, Ciclev10007018m.g, Ciclev10007024m.g, Ciclev10007029m.g, Ciclev10007039m.g, Ciclev10007044m.g, Ciclev10007045m.g, Ciclev10007050m.g, Ciclev10007060m.g, Ciclev10007063m.g, Ciclev10007064m.g, Ciclev10007066m.g, Ciclev10007069m.g, Ciclev10007070m.g, Ciclev10007072m.g, Ciclev10007074m.g, Ciclev10007076m.g,
Ciclev10007083m.g, Ciclev10007085m.g, Ciclev10007092m.g, Ciclev10007093m.g, Ciclev10007098m.g, Ciclev10007099m.g, Ciclev10007100m.g, Ciclev10007107m.g, Ciclev10007108m.g, Ciclev10007110m.g, Ciclev10007111m.g, Ciclev10007112m.g, Ciclev10007124m.g, Ciclev10007126m.g, Ciclev10007127m.g, Ciclev10007129m.g, Ciclev10007131m.g, Ciclev10007132m.g, Ciclev10007133m.g, Ciclev10007134m.g, Ciclev10007141m.g, Ciclev10007149m.g, Ciclev10007150m.g, Ciclev10007151m.g, Ciclev10007154m.g,
Ciclev10007155m.g, Ciclev10007158m.g, Ciclev10007166m.g, Ciclev10007172m.g, Ciclev10007174m.g, Ciclev10007177m.g, Ciclev10007178m.g, Ciclev10007181m.g, Ciclev10007183m.g, Ciclev10007188m.g, Ciclev10007189m.g, Ciclev10007195m.g, Ciclev10007198m.g, Ciclev10007202m.g, Ciclev10007208m.g, Ciclev10007209m.g, Ciclev10007212m.g, Ciclev10007216m.g, Ciclev10007223m.g, Ciclev10007226m.g, Ciclev10007227m.g, Ciclev10007232m.g, Ciclev10007238m.g, Ciclev10007239m.g, Ciclev10007241m.g,
Ciclev10007242m.g, Ciclev10007247m.g, Ciclev10007249m.g, Ciclev10007250m.g, Ciclev10007252m.g, Ciclev10007254m.g, Ciclev10007256m.g, Ciclev10007257m.g, Ciclev10007258m.g, Ciclev10007267m.g, Ciclev10007268m.g, Ciclev10007269m.g, Ciclev10007271m.g, Ciclev10007276m.g, Ciclev10007280m.g, Ciclev10007282m.g, Ciclev10007284m.g, Ciclev10007286m.g, Ciclev10007287m.g, Ciclev10007292m.g, Ciclev10007293m.g, Ciclev10007296m.g, Ciclev10007298m.g, Ciclev10007304m.g, Ciclev10007305m.g,
Ciclev10007308m.g, Ciclev10007310m.g, Ciclev10007311m.g, Ciclev10007312m.g, Ciclev10007314m.g, Ciclev10007317m.g, Ciclev10007320m.g, Ciclev10007327m.g, Ciclev10007329m.g, Ciclev10007330m.g, Ciclev10007331m.g, Ciclev10007333m.g, Ciclev10007334m.g, Ciclev10007337m.g, Ciclev10007340m.g, Ciclev10007350m.g, Ciclev10007354m.g, Ciclev10007358m.g, Ciclev10007360m.g, Ciclev10007364m.g, Ciclev10007366m.g, Ciclev10007368m.g, Ciclev10007369m.g, Ciclev10007370m.g, Ciclev10007373m.g,
Ciclev10007374m.g, Ciclev10007377m.g, Ciclev10007384m.g, Ciclev10007387m.g, Ciclev10007388m.g, Ciclev10007389m.g, Ciclev10007390m.g, Ciclev10007391m.g, Ciclev10007392m.g, Ciclev10007396m.g, Ciclev10007397m.g, Ciclev10007398m.g, Ciclev10007403m.g, Ciclev10007404m.g, Ciclev10007412m.g, Ciclev10007413m.g, Ciclev10007418m.g, Ciclev10007420m.g, Ciclev10007422m.g, Ciclev10007423m.g, Ciclev10007425m.g, Ciclev10007427m.g, Ciclev10007429m.g, Ciclev10007435m.g, Ciclev10007444m.g,
Ciclev10007449m.g, Ciclev10007451m.g, Ciclev10007452m.g, Ciclev10007453m.g, Ciclev10007455m.g, Ciclev10007457m.g, Ciclev10007458m.g, Ciclev10007465m.g, Ciclev10007467m.g, Ciclev10007469m.g, Ciclev10007470m.g, Ciclev10007475m.g, Ciclev10007478m.g, Ciclev10007483m.g, Ciclev10007494m.g, Ciclev10007497m.g, Ciclev10007503m.g, Ciclev10007504m.g, Ciclev10007505m.g, Ciclev10007507m.g, Ciclev10007508m.g, Ciclev10007511m.g, Ciclev10007518m.g, Ciclev10007521m.g, Ciclev10007522m.g,
Ciclev10007525m.g, Ciclev10007529m.g, Ciclev10007530m.g, Ciclev10007531m.g, Ciclev10007533m.g, Ciclev10007535m.g, Ciclev10007536m.g, Ciclev10007544m.g, Ciclev10007545m.g, Ciclev10007546m.g, Ciclev10007547m.g, Ciclev10007552m.g, Ciclev10007554m.g, Ciclev10007557m.g, Ciclev10007562m.g, Ciclev10007563m.g, Ciclev10007566m.g, Ciclev10007570m.g, Ciclev10007571m.g, Ciclev10007572m.g, Ciclev10007576m.g, Ciclev10007581m.g, Ciclev10007583m.g, Ciclev10007585m.g, Ciclev10007586m.g,
Ciclev10007587m.g, Ciclev10007588m.g, Ciclev10007591m.g, Ciclev10007594m.g, Ciclev10007595m.g, Ciclev10007596m.g, Ciclev10007600m.g, Ciclev10007617m.g, Ciclev10007618m.g, Ciclev10007621m.g, Ciclev10007623m.g, Ciclev10007625m.g, Ciclev10007630m.g, Ciclev10007631m.g, Ciclev10007633m.g, Ciclev10007635m.g, Ciclev10007637m.g, Ciclev10007643m.g, Ciclev10007644m.g, Ciclev10007654m.g, Ciclev10007656m.g, Ciclev10007658m.g, Ciclev10007663m.g, Ciclev10007666m.g, Ciclev10007669m.g,
Ciclev10007670m.g, Ciclev10007675m.g, Ciclev10007677m.g, Ciclev10007682m.g, Ciclev10007683m.g, Ciclev10007688m.g, Ciclev10007689m.g, Ciclev10007694m.g, Ciclev10007695m.g, Ciclev10007697m.g, Ciclev10007698m.g, Ciclev10007700m.g, Ciclev10007701m.g, Ciclev10007708m.g, Ciclev10007716m.g, Ciclev10007718m.g, Ciclev10007723m.g, Ciclev10007727m.g, Ciclev10007728m.g, Ciclev10007732m.g, Ciclev10007734m.g, Ciclev10007736m.g, Ciclev10007738m.g, Ciclev10007739m.g, Ciclev10007746m.g,
Ciclev10007747m.g, Ciclev10007749m.g, Ciclev10007752m.g, Ciclev10007753m.g, Ciclev10007754m.g, Ciclev10007762m.g, Ciclev10007763m.g, Ciclev10007764m.g, Ciclev10007765m.g, Ciclev10007779m.g, Ciclev10007782m.g, Ciclev10007784m.g, Ciclev10007786m.g, Ciclev10007787m.g, Ciclev10007792m.g, Ciclev10007793m.g, Ciclev10007794m.g, Ciclev10007795m.g, Ciclev10007798m.g, Ciclev10007801m.g, Ciclev10007804m.g, Ciclev10007805m.g, Ciclev10007809m.g, Ciclev10007810m.g, Ciclev10007819m.g,
Ciclev10007823m.g, Ciclev10007828m.g, Ciclev10007829m.g, Ciclev10007832m.g, Ciclev10007833m.g, Ciclev10007837m.g, Ciclev10007839m.g, Ciclev10007840m.g, Ciclev10007841m.g, Ciclev10007843m.g, Ciclev10007844m.g, Ciclev10007846m.g, Ciclev10007849m.g, Ciclev10007851m.g, Ciclev10007855m.g, Ciclev10007864m.g, Ciclev10007869m.g, Ciclev10007870m.g, Ciclev10007876m.g, Ciclev10007877m.g, Ciclev10007882m.g, Ciclev10007886m.g, Ciclev10007888m.g, Ciclev10007895m.g, Ciclev10007907m.g,
Ciclev10007910m.g, Ciclev10007914m.g, Ciclev10007916m.g, Ciclev10007917m.g, Ciclev10007929m.g, Ciclev10007931m.g, Ciclev10007933m.g, Ciclev10007934m.g, Ciclev10007936m.g, Ciclev10007937m.g, Ciclev10007939m.g, Ciclev10007940m.g, Ciclev10007946m.g, Ciclev10007949m.g, Ciclev10007952m.g, Ciclev10007953m.g, Ciclev10007957m.g, Ciclev10007959m.g, Ciclev10007964m.g, Ciclev10007965m.g, Ciclev10007967m.g, Ciclev10007975m.g, Ciclev10007976m.g, Ciclev10007978m.g, Ciclev10007984m.g,
Ciclev10007988m.g, Ciclev10007989m.g, Ciclev10007991m.g, Ciclev10007992m.g, Ciclev10007993m.g, Ciclev10007996m.g, Ciclev10008001m.g, Ciclev10008004m.g, Ciclev10008009m.g, Ciclev10008010m.g, Ciclev10008014m.g, Ciclev10008015m.g, Ciclev10008017m.g, Ciclev10008027m.g, Ciclev10008030m.g, Ciclev10008034m.g, Ciclev10008037m.g, Ciclev10008038m.g, Ciclev10008040m.g, Ciclev10008044m.g, Ciclev10008049m.g, Ciclev10008052m.g, Ciclev10008053m.g, Ciclev10008054m.g, Ciclev10008059m.g,
Ciclev10008068m.g, Ciclev10008071m.g, Ciclev10008074m.g, Ciclev10008076m.g, Ciclev10008079m.g, Ciclev10008080m.g, Ciclev10008084m.g, Ciclev10008086m.g, Ciclev10008091m.g, Ciclev10008092m.g, Ciclev10008096m.g, Ciclev10008098m.g, Ciclev10008099m.g, Ciclev10008104m.g, Ciclev10008105m.g, Ciclev10008108m.g, Ciclev10008109m.g, Ciclev10008114m.g, Ciclev10008127m.g, Ciclev10008130m.g, Ciclev10008133m.g, Ciclev10008139m.g, Ciclev10008144m.g, Ciclev10008149m.g, Ciclev10008150m.g,
Ciclev10008156m.g, Ciclev10008160m.g, Ciclev10008173m.g, Ciclev10008176m.g, Ciclev10008182m.g, Ciclev10008192m.g, Ciclev10008199m.g, Ciclev10008206m.g, Ciclev10008209m.g, Ciclev10008210m.g, Ciclev10008211m.g, Ciclev10008213m.g, Ciclev10008215m.g, Ciclev10008225m.g, Ciclev10008226m.g, Ciclev10008228m.g, Ciclev10008229m.g, Ciclev10008249m.g, Ciclev10008250m.g, Ciclev10008257m.g, Ciclev10008263m.g, Ciclev10008264m.g, Ciclev10008269m.g, Ciclev10008275m.g, Ciclev10008284m.g,
Ciclev10008285m.g, Ciclev10008287m.g, Ciclev10008288m.g, Ciclev10008296m.g, Ciclev10008308m.g, Ciclev10008310m.g, Ciclev10008314m.g, Ciclev10008315m.g, Ciclev10008332m.g, Ciclev10008334m.g, Ciclev10008337m.g, Ciclev10008338m.g, Ciclev10008348m.g, Ciclev10008351m.g, Ciclev10008352m.g, Ciclev10008354m.g, Ciclev10008356m.g, Ciclev10008357m.g, Ciclev10008358m.g, Ciclev10008365m.g, Ciclev10008378m.g, Ciclev10008382m.g, Ciclev10008383m.g, Ciclev10008394m.g, Ciclev10008397m.g,
Ciclev10008401m.g, Ciclev10008409m.g, Ciclev10008410m.g, Ciclev10008412m.g, Ciclev10008415m.g, Ciclev10008417m.g, Ciclev10008418m.g, Ciclev10008419m.g, Ciclev10008420m.g, Ciclev10008432m.g, Ciclev10008435m.g, Ciclev10008437m.g, Ciclev10008447m.g, Ciclev10008448m.g, Ciclev10008455m.g, Ciclev10008466m.g, Ciclev10008468m.g, Ciclev10008473m.g, Ciclev10008480m.g, Ciclev10008484m.g, Ciclev10008490m.g, Ciclev10008496m.g, Ciclev10008501m.g, Ciclev10008515m.g, Ciclev10008522m.g,
Ciclev10008524m.g, Ciclev10008533m.g, Ciclev10008536m.g, Ciclev10008555m.g, Ciclev10008557m.g, Ciclev10008564m.g, Ciclev10008567m.g, Ciclev10008579m.g, Ciclev10008581m.g, Ciclev10008593m.g, Ciclev10008594m.g, Ciclev10008604m.g, Ciclev10008605m.g, Ciclev10008607m.g, Ciclev10008610m.g, Ciclev10008612m.g, Ciclev10008613m.g, Ciclev10008615m.g, Ciclev10008616m.g, Ciclev10008619m.g, Ciclev10008623m.g, Ciclev10008628m.g, Ciclev10008637m.g, Ciclev10008638m.g, Ciclev10008640m.g,
Ciclev10008646m.g, Ciclev10008648m.g, Ciclev10008649m.g, Ciclev10008657m.g, Ciclev10008659m.g, Ciclev10008661m.g, Ciclev10008665m.g, Ciclev10008667m.g, Ciclev10008671m.g, Ciclev10008682m.g, Ciclev10008684m.g, Ciclev10008685m.g, Ciclev10008687m.g, Ciclev10008689m.g, Ciclev10008690m.g, Ciclev10008725m.g, Ciclev10008729m.g, Ciclev10008732m.g, Ciclev10008737m.g, Ciclev10008739m.g, Ciclev10008745m.g, Ciclev10008748m.g, Ciclev10008750m.g, Ciclev10008754m.g, Ciclev10008755m.g,
Ciclev10008758m.g, Ciclev10008766m.g, Ciclev10008771m.g, Ciclev10008781m.g, Ciclev10008783m.g, Ciclev10008785m.g, Ciclev10008786m.g, Ciclev10008789m.g, Ciclev10008799m.g, Ciclev10008801m.g, Ciclev10008803m.g, Ciclev10008805m.g, Ciclev10008806m.g, Ciclev10008808m.g, Ciclev10008809m.g, Ciclev10008812m.g, Ciclev10008813m.g, Ciclev10008814m.g, Ciclev10008815m.g, Ciclev10008817m.g, Ciclev10008821m.g, Ciclev10008822m.g, Ciclev10008832m.g, Ciclev10008836m.g, Ciclev10008839m.g,
Ciclev10008843m.g, Ciclev10008844m.g, Ciclev10008845m.g, Ciclev10008846m.g, Ciclev10008847m.g, Ciclev10008858m.g, Ciclev10008860m.g, Ciclev10008863m.g, Ciclev10008867m.g, Ciclev10008869m.g, Ciclev10008875m.g, Ciclev10008878m.g, Ciclev10008880m.g, Ciclev10008890m.g, Ciclev10008891m.g, Ciclev10008898m.g, Ciclev10008900m.g, Ciclev10008909m.g, Ciclev10008914m.g, Ciclev10008915m.g, Ciclev10008917m.g, Ciclev10008921m.g, Ciclev10008923m.g, Ciclev10008924m.g, Ciclev10008930m.g,
Ciclev10008931m.g, Ciclev10008935m.g, Ciclev10008941m.g, Ciclev10008951m.g, Ciclev10008953m.g, Ciclev10008955m.g, Ciclev10008965m.g, Ciclev10008968m.g, Ciclev10008977m.g, Ciclev10008979m.g, Ciclev10008980m.g, Ciclev10008981m.g, Ciclev10008999m.g, Ciclev10009007m.g, Ciclev10009010m.g, Ciclev10009016m.g, Ciclev10009018m.g, Ciclev10009028m.g, Ciclev10009037m.g, Ciclev10009047m.g, Ciclev10009050m.g, Ciclev10009068m.g, Ciclev10009076m.g, Ciclev10009080m.g, Ciclev10009082m.g,
Ciclev10009083m.g, Ciclev10009089m.g, Ciclev10009090m.g, Ciclev10009092m.g, Ciclev10009097m.g, Ciclev10009098m.g, Ciclev10009102m.g, Ciclev10009103m.g, Ciclev10009114m.g, Ciclev10009118m.g, Ciclev10009122m.g, Ciclev10009123m.g, Ciclev10009124m.g, Ciclev10009135m.g, Ciclev10009138m.g, Ciclev10009145m.g, Ciclev10009151m.g, Ciclev10009155m.g, Ciclev10009160m.g, Ciclev10009163m.g, Ciclev10009167m.g, Ciclev10009168m.g, Ciclev10009186m.g, Ciclev10009188m.g, Ciclev10009189m.g,
Ciclev10009193m.g, Ciclev10009198m.g, Ciclev10009205m.g, Ciclev10009208m.g, Ciclev10009210m.g, Ciclev10009218m.g, Ciclev10009224m.g, Ciclev10009236m.g, Ciclev10009243m.g, Ciclev10009260m.g, Ciclev10009261m.g, Ciclev10009263m.g, Ciclev10009268m.g, Ciclev10009274m.g, Ciclev10009275m.g, Ciclev10009282m.g, Ciclev10009283m.g, Ciclev10009284m.g, Ciclev10009285m.g, Ciclev10009294m.g, Ciclev10009301m.g, Ciclev10009318m.g, Ciclev10009322m.g, Ciclev10009323m.g, Ciclev10009324m.g,
Ciclev10009329m.g, Ciclev10009331m.g, Ciclev10009334m.g, Ciclev10009342m.g, Ciclev10009344m.g, Ciclev10009346m.g, Ciclev10009349m.g, Ciclev10009355m.g, Ciclev10009361m.g, Ciclev10009385m.g, Ciclev10009386m.g, Ciclev10009387m.g, Ciclev10009394m.g, Ciclev10009395m.g, Ciclev10009401m.g, Ciclev10009411m.g, Ciclev10009418m.g, Ciclev10009422m.g, Ciclev10009423m.g, Ciclev10009425m.g, Ciclev10009426m.g, Ciclev10009428m.g, Ciclev10009431m.g, Ciclev10009443m.g, Ciclev10009448m.g,
Ciclev10009449m.g, Ciclev10009451m.g, Ciclev10009453m.g, Ciclev10009466m.g, Ciclev10009471m.g, Ciclev10009473m.g, Ciclev10009478m.g, Ciclev10009483m.g, Ciclev10009485m.g, Ciclev10009487m.g, Ciclev10009489m.g, Ciclev10009499m.g, Ciclev10009500m.g, Ciclev10009505m.g, Ciclev10009512m.g, Ciclev10009513m.g, Ciclev10009524m.g, Ciclev10009544m.g, Ciclev10009548m.g, Ciclev10009550m.g, Ciclev10009553m.g, Ciclev10009567m.g, Ciclev10009570m.g, Ciclev10009573m.g, Ciclev10009574m.g,
Ciclev10009585m.g, Ciclev10009592m.g, Ciclev10009598m.g, Ciclev10009603m.g, Ciclev10009607m.g, Ciclev10009612m.g, Ciclev10009622m.g, Ciclev10009626m.g, Ciclev10009629m.g, Ciclev10009632m.g, Ciclev10009634m.g, Ciclev10009636m.g, Ciclev10009639m.g, Ciclev10009640m.g, Ciclev10009643m.g, Ciclev10009652m.g, Ciclev10009657m.g, Ciclev10009660m.g, Ciclev10009663m.g, Ciclev10009669m.g, Ciclev10009690m.g, Ciclev10009695m.g, Ciclev10009697m.g, Ciclev10009702m.g, Ciclev10009710m.g,
Ciclev10009711m.g, Ciclev10009717m.g, Ciclev10009728m.g, Ciclev10009734m.g, Ciclev10009739m.g, Ciclev10009740m.g, Ciclev10009748m.g, Ciclev10009756m.g, Ciclev10009759m.g, Ciclev10009768m.g, Ciclev10009771m.g, Ciclev10009784m.g, Ciclev10009786m.g, Ciclev10009788m.g, Ciclev10009789m.g, Ciclev10009792m.g, Ciclev10009808m.g, Ciclev10009811m.g, Ciclev10009814m.g, Ciclev10009817m.g, Ciclev10009825m.g, Ciclev10009831m.g, Ciclev10009836m.g, Ciclev10009838m.g, Ciclev10009845m.g,
Ciclev10009854m.g, Ciclev10009855m.g, Ciclev10009861m.g, Ciclev10009863m.g, Ciclev10009865m.g, Ciclev10009867m.g, Ciclev10009871m.g, Ciclev10009872m.g, Ciclev10009876m.g, Ciclev10009877m.g, Ciclev10009878m.g, Ciclev10009882m.g, Ciclev10009884m.g, Ciclev10009893m.g, Ciclev10009896m.g, Ciclev10009897m.g, Ciclev10009900m.g, Ciclev10009906m.g, Ciclev10009909m.g, Ciclev10009915m.g, Ciclev10009918m.g, Ciclev10009935m.g, Ciclev10009946m.g, Ciclev10009952m.g, Ciclev10009953m.g,
Ciclev10009956m.g, Ciclev10009957m.g, Ciclev10009962m.g, Ciclev10009963m.g, Ciclev10009972m.g, Ciclev10009976m.g, Ciclev10009987m.g, Ciclev10009990m.g, Ciclev10009991m.g, Ciclev10009994m.g, Ciclev10009995m.g, Ciclev10009996m.g, Ciclev10009999m.g, Ciclev10010000m.g, Ciclev10010011m.g, Ciclev10010017m.g, Ciclev10010020m.g, Ciclev10010021m.g, Ciclev10010028m.g, Ciclev10010030m.g, Ciclev10010038m.g, Ciclev10010046m.g, Ciclev10010047m.g, Ciclev10010050m.g, Ciclev10010051m.g,
Ciclev10010058m.g, Ciclev10010059m.g, Ciclev10010065m.g, Ciclev10010067m.g, Ciclev10010068m.g, Ciclev10010070m.g, Ciclev10010072m.g, Ciclev10010074m.g, Ciclev10010075m.g, Ciclev10010077m.g, Ciclev10010079m.g, Ciclev10010089m.g, Ciclev10010094m.g, Ciclev10010095m.g, Ciclev10010097m.g, Ciclev10010112m.g, Ciclev10010114m.g, Ciclev10010116m.g, Ciclev10010118m.g, Ciclev10010119m.g, Ciclev10010121m.g, Ciclev10010123m.g, Ciclev10010125m.g, Ciclev10010132m.g, Ciclev10010134m.g,
Ciclev10010142m.g, Ciclev10010145m.g, Ciclev10010147m.g, Ciclev10010150m.g, Ciclev10010156m.g, Ciclev10010157m.g, Ciclev10010158m.g, Ciclev10010161m.g, Ciclev10010163m.g, Ciclev10010169m.g, Ciclev10010172m.g, Ciclev10010173m.g, Ciclev10010182m.g, Ciclev10010185m.g, Ciclev10010193m.g, Ciclev10010195m.g, Ciclev10010198m.g, Ciclev10010199m.g, Ciclev10010200m.g, Ciclev10010204m.g, Ciclev10010205m.g, Ciclev10010218m.g, Ciclev10010220m.g, Ciclev10010222m.g, Ciclev10010223m.g,
Ciclev10010224m.g, Ciclev10010228m.g, Ciclev10010239m.g, Ciclev10010242m.g, Ciclev10010246m.g, Ciclev10010247m.g, Ciclev10010252m.g, Ciclev10010254m.g, Ciclev10010255m.g, Ciclev10010259m.g, Ciclev10010262m.g, Ciclev10010268m.g, Ciclev10010269m.g, Ciclev10010281m.g, Ciclev10010282m.g, Ciclev10010289m.g, Ciclev10010297m.g, Ciclev10010299m.g, Ciclev10010303m.g, Ciclev10010305m.g, Ciclev10010306m.g, Ciclev10010307m.g, Ciclev10010308m.g, Ciclev10010311m.g, Ciclev10010312m.g,
Ciclev10010320m.g, Ciclev10010323m.g, Ciclev10010325m.g, Ciclev10010326m.g, Ciclev10010337m.g, Ciclev10010339m.g, Ciclev10010344m.g, Ciclev10010346m.g, Ciclev10010350m.g, Ciclev10010354m.g, Ciclev10010355m.g, Ciclev10010356m.g, Ciclev10010358m.g, Ciclev10010364m.g, Ciclev10010367m.g, Ciclev10010371m.g, Ciclev10010380m.g, Ciclev10010381m.g, Ciclev10010388m.g, Ciclev10010389m.g, Ciclev10010393m.g, Ciclev10010395m.g, Ciclev10010396m.g, Ciclev10010400m.g, Ciclev10010402m.g,
Ciclev10010412m.g, Ciclev10010414m.g, Ciclev10010420m.g, Ciclev10010421m.g, Ciclev10010422m.g, Ciclev10010423m.g, Ciclev10010426m.g, Ciclev10010428m.g, Ciclev10010431m.g, Ciclev10010438m.g, Ciclev10010441m.g, Ciclev10010442m.g, Ciclev10010444m.g, Ciclev10010447m.g, Ciclev10010450m.g, Ciclev10010456m.g, Ciclev10010459m.g, Ciclev10010466m.g, Ciclev10010469m.g, Ciclev10010470m.g, Ciclev10010471m.g, Ciclev10010474m.g, Ciclev10010477m.g, Ciclev10010479m.g, Ciclev10010484m.g,
Ciclev10010486m.g, Ciclev10010487m.g, Ciclev10010488m.g, Ciclev10010489m.g, Ciclev10010491m.g, Ciclev10010494m.g, Ciclev10010498m.g, Ciclev10010502m.g, Ciclev10010503m.g, Ciclev10010504m.g, Ciclev10010507m.g, Ciclev10010509m.g, Ciclev10010512m.g, Ciclev10010514m.g, Ciclev10010520m.g, Ciclev10010533m.g, Ciclev10010536m.g, Ciclev10010537m.g, Ciclev10010540m.g, Ciclev10010543m.g, Ciclev10010544m.g, Ciclev10010546m.g, Ciclev10010552m.g, Ciclev10010555m.g, Ciclev10010559m.g,
Ciclev10010560m.g, Ciclev10010562m.g, Ciclev10010564m.g, Ciclev10010565m.g, Ciclev10010567m.g, Ciclev10010570m.g, Ciclev10010572m.g, Ciclev10010579m.g, Ciclev10010580m.g, Ciclev10010591m.g, Ciclev10010592m.g, Ciclev10010595m.g, Ciclev10010597m.g, Ciclev10010598m.g, Ciclev10010602m.g, Ciclev10010603m.g, Ciclev10010606m.g, Ciclev10010607m.g, Ciclev10010608m.g, Ciclev10010614m.g, Ciclev10010616m.g, Ciclev10010617m.g, Ciclev10010620m.g, Ciclev10010625m.g, Ciclev10010631m.g,
Ciclev10010638m.g, Ciclev10010641m.g, Ciclev10010645m.g, Ciclev10010646m.g, Ciclev10010649m.g, Ciclev10010653m.g, Ciclev10010654m.g, Ciclev10010662m.g, Ciclev10010668m.g, Ciclev10010670m.g, Ciclev10010672m.g, Ciclev10010677m.g, Ciclev10010683m.g, Ciclev10010686m.g, Ciclev10010687m.g, Ciclev10010693m.g, Ciclev10010695m.g, Ciclev10010699m.g, Ciclev10010700m.g, Ciclev10010701m.g, Ciclev10010702m.g, Ciclev10010703m.g, Ciclev10010708m.g, Ciclev10010709m.g, Ciclev10010710m.g,
Ciclev10010714m.g, Ciclev10010716m.g, Ciclev10010717m.g, Ciclev10010718m.g, Ciclev10010719m.g, Ciclev10010722m.g, Ciclev10010723m.g, Ciclev10010726m.g, Ciclev10010734m.g, Ciclev10010743m.g, Ciclev10010747m.g, Ciclev10010749m.g, Ciclev10010750m.g, Ciclev10010754m.g, Ciclev10010755m.g, Ciclev10010756m.g, Ciclev10010759m.g, Ciclev10010761m.g, Ciclev10010763m.g, Ciclev10010766m.g, Ciclev10010767m.g, Ciclev10010768m.g, Ciclev10010769m.g, Ciclev10010770m.g, Ciclev10010772m.g,
Ciclev10010775m.g, Ciclev10010778m.g, Ciclev10010779m.g, Ciclev10010780m.g, Ciclev10010786m.g, Ciclev10010790m.g, Ciclev10010791m.g, Ciclev10010792m.g, Ciclev10010797m.g, Ciclev10010798m.g, Ciclev10010801m.g, Ciclev10010802m.g, Ciclev10010806m.g, Ciclev10010810m.g, Ciclev10010811m.g, Ciclev10010813m.g, Ciclev10010814m.g, Ciclev10010815m.g, Ciclev10010816m.g, Ciclev10010820m.g, Ciclev10010822m.g, Ciclev10010825m.g, Ciclev10010827m.g, Ciclev10010834m.g, Ciclev10010838m.g,
Ciclev10010841m.g, Ciclev10010863m.g, Ciclev10010867m.g, Ciclev10010868m.g, Ciclev10010869m.g, Ciclev10010871m.g, Ciclev10010872m.g, Ciclev10010873m.g, Ciclev10010875m.g, Ciclev10010884m.g, Ciclev10010885m.g, Ciclev10010886m.g, Ciclev10010891m.g, Ciclev10010892m.g, Ciclev10010893m.g, Ciclev10010894m.g, Ciclev10010896m.g, Ciclev10010897m.g, Ciclev10010908m.g, Ciclev10010911m.g, Ciclev10010914m.g, Ciclev10010916m.g, Ciclev10010918m.g, Ciclev10010921m.g, Ciclev10010922m.g,
Ciclev10010923m.g, Ciclev10010926m.g, Ciclev10010927m.g, Ciclev10010931m.g, Ciclev10010932m.g, Ciclev10010934m.g, Ciclev10010938m.g, Ciclev10010941m.g, Ciclev10010943m.g, Ciclev10010946m.g, Ciclev10010948m.g, Ciclev10010950m.g, Ciclev10010951m.g, Ciclev10010953m.g, Ciclev10010955m.g, Ciclev10010958m.g, Ciclev10010959m.g, Ciclev10010962m.g, Ciclev10010963m.g, Ciclev10010965m.g, Ciclev10010967m.g, Ciclev10010969m.g, Ciclev10010970m.g, Ciclev10010985m.g, Ciclev10010988m.g,
Ciclev10010989m.g, Ciclev10010990m.g, Ciclev10010991m.g, Ciclev10010992m.g, Ciclev10010995m.g, Ciclev10010996m.g, Ciclev10010999m.g, Ciclev10011000m.g, Ciclev10011001m.g, Ciclev10011010m.g, Ciclev10011017m.g, Ciclev10011018m.g, Ciclev10011021m.g, Ciclev10011029m.g, Ciclev10011034m.g, Ciclev10011035m.g, Ciclev10011037m.g, Ciclev10011039m.g, Ciclev10011043m.g, Ciclev10011045m.g, Ciclev10011046m.g, Ciclev10011048m.g, Ciclev10011051m.g, Ciclev10011055m.g, Ciclev10011058m.g,
Ciclev10011059m.g, Ciclev10011062m.g, Ciclev10011063m.g, Ciclev10011065m.g, Ciclev10011066m.g, Ciclev10011082m.g, Ciclev10011087m.g, Ciclev10011098m.g, Ciclev10011102m.g, Ciclev10011104m.g, Ciclev10011105m.g, Ciclev10011109m.g, Ciclev10011114m.g, Ciclev10011117m.g, Ciclev10011119m.g, Ciclev10011124m.g, Ciclev10011126m.g, Ciclev10011127m.g, Ciclev10011129m.g, Ciclev10011130m.g, Ciclev10011131m.g, Ciclev10011132m.g, Ciclev10011133m.g, Ciclev10011137m.g, Ciclev10011142m.g,
Ciclev10011144m.g, Ciclev10011149m.g, Ciclev10011159m.g, Ciclev10011169m.g, Ciclev10011176m.g, Ciclev10011179m.g, Ciclev10011182m.g, Ciclev10011183m.g, Ciclev10011186m.g, Ciclev10011187m.g, Ciclev10011189m.g, Ciclev10011190m.g, Ciclev10011191m.g, Ciclev10011197m.g, Ciclev10011199m.g, Ciclev10011203m.g, Ciclev10011214m.g, Ciclev10011217m.g, Ciclev10011220m.g, Ciclev10011223m.g, Ciclev10011228m.g, Ciclev10011229m.g, Ciclev10011230m.g, Ciclev10011232m.g, Ciclev10011233m.g,
Ciclev10011236m.g, Ciclev10011238m.g, Ciclev10011242m.g, Ciclev10011244m.g, Ciclev10011253m.g, Ciclev10011260m.g, Ciclev10011262m.g, Ciclev10011263m.g, Ciclev10011271m.g, Ciclev10011274m.g, Ciclev10011277m.g, Ciclev10011278m.g, Ciclev10011279m.g, Ciclev10011285m.g, Ciclev10011290m.g, Ciclev10011293m.g, Ciclev10011294m.g, Ciclev10011295m.g, Ciclev10011296m.g, Ciclev10011298m.g, Ciclev10011300m.g, Ciclev10011304m.g, Ciclev10011306m.g, Ciclev10011309m.g, Ciclev10011315m.g,
Ciclev10011319m.g, Ciclev10011322m.g, Ciclev10011329m.g, Ciclev10011332m.g, Ciclev10011334m.g, Ciclev10011337m.g, Ciclev10011338m.g, Ciclev10011342m.g, Ciclev10011346m.g, Ciclev10011348m.g, Ciclev10011350m.g, Ciclev10011353m.g, Ciclev10011355m.g, Ciclev10011356m.g, Ciclev10011372m.g, Ciclev10011377m.g, Ciclev10011381m.g, Ciclev10011382m.g, Ciclev10011391m.g, Ciclev10011401m.g, Ciclev10011405m.g, Ciclev10011406m.g, Ciclev10011408m.g, Ciclev10011410m.g, Ciclev10011415m.g,
Ciclev10011418m.g, Ciclev10011421m.g, Ciclev10011425m.g, Ciclev10011430m.g, Ciclev10011437m.g, Ciclev10011444m.g, Ciclev10011453m.g, Ciclev10011455m.g, Ciclev10011464m.g, Ciclev10011465m.g, Ciclev10011470m.g, Ciclev10011471m.g, Ciclev10011473m.g, Ciclev10011479m.g, Ciclev10011480m.g, Ciclev10011482m.g, Ciclev10011487m.g, Ciclev10011492m.g, Ciclev10011493m.g, Ciclev10011497m.g, Ciclev10011503m.g, Ciclev10011504m.g, Ciclev10011508m.g, Ciclev10011511m.g, Ciclev10011512m.g,
Ciclev10011513m.g, Ciclev10011519m.g, Ciclev10011520m.g, Ciclev10011521m.g, Ciclev10011523m.g, Ciclev10011529m.g, Ciclev10011536m.g, Ciclev10011541m.g, Ciclev10011544m.g, Ciclev10011545m.g, Ciclev10011549m.g, Ciclev10011554m.g, Ciclev10011556m.g, Ciclev10011561m.g, Ciclev10011562m.g, Ciclev10011574m.g, Ciclev10011576m.g, Ciclev10011580m.g, Ciclev10011584m.g, Ciclev10011588m.g, Ciclev10011597m.g, Ciclev10011605m.g, Ciclev10011610m.g, Ciclev10011612m.g, Ciclev10011614m.g

Regulon: Ciclev10022568m.g targets
